IMP biosynthesis via salvage pathway in Longibacter salinarum

Class: Purine metabolism. Proteins placed by automatic annotation (unreviewed entries).

Sub-pathway: IMP from hypoxanthine
Step 1 of 1: hypoxanthine phosphoribosyltransferase (EC 2.4.2.8). Genes: hpt (CRI94_13165, A0A2A8CWE7)
  GMP + diphosphate = guanine + 5-phospho-alpha-D-ribose 1-diphosphate [RHEA:25424]
  IMP + diphosphate = hypoxanthine + 5-phospho-alpha-D-ribose 1-diphosphate [RHEA:17973]
